Pentose phosphate pathway in Tenuibacillus multivorans

Class: Carbohydrate degradation. Proteins placed by automatic annotation (unreviewed entries).

Sub-pathway: D-ribose 5-phosphate from D-ribulose 5-phosphate (non-oxidative stage)
Step 1 of 1: ribose-5-phosphate isomerase (EC 5.3.1.6). Genes: rpiA (SAMN05216498_0286, A0A1H0FKB4)
  aldehydo-D-ribose 5-phosphate = D-ribulose 5-phosphate [RHEA:14657]

Sub-pathway: D-glyceraldehyde 3-phosphate and beta-D-fructose 6-phosphate from D-ribose 5-phosphate and D-xylulose 5-phosphate (non-oxidative stage)
Step 2 of 3: transaldolase (EC 2.2.1.2). Genes: tal (SAMN05216498_0966, A0A1G9X0Z2)
  D-sedoheptulose 7-phosphate + D-glyceraldehyde 3-phosphate = D-erythrose 4-phosphate + beta-D-fructose 6-phosphate [RHEA:17053]
